AGORA2 Clostridium niameyense DSM 100441: Glyoxylate and dicarboxylate metabolism
Organism: Clostridium niameyense DSM 100441
3 reactions and 4 genes.

1. Glyoxylate Oxidase (GLXO1)
   glyoxylate + Water + Nicotinamide adenine dinucleotide => 2 proton + Nicotinamide adenine dinucleotide - reduced + oxalate(2-)  (cytosol)
   Genes: BN1711_RS09410

2. Phosphoglycolate Phosphatase (PGLYCP), EC 3.1.3.18
   2-phosphonatoglycolate(3-) + Water => glycolate + hydrogenphosphate  (cytosol)
   Genes: BN1711_RS01515

3. L(+)-tartrate dehydratase (TARTD), EC 4.2.1.32
   L-tartrate => Water + Oxaloacetate  (cytosol)
   Genes: BN1711_RS01370 or BN1711_RS01365